Sucrose metabolism in Kosakonia quasisacchari

Class: Glycan biosynthesis. Proteins placed by automatic annotation (unreviewed entries).

Other members. Genes: E0L21_09610 (A0A4R0HEB7)
